A KEGG organism pathway
Organism: Nakamurella multipartita (Prokaryotes > Bacteria > Actinomycetota > Nakamurella)
Projected from a reference pathway through KEGG orthologs, so not all of it need apply to this organism.

## Reaction sequence 1 (genes listed for only part of it)
1) D-Glucose 1-phosphate => ADP-glucose. ATP + D-Glucose 1-phosphate <=> Diphosphate + ADP-glucose (R00948, EC 2.7.7.27). Catalysed by glucose-1-phosphate adenylyltransferase: Namu_2153, Namu_2327.
2) ADP-glucose => Amylose. Reaction R02421. No gene is listed for this step.
3) Amylose <=> Starch (R02110, EC 2.4.1.18). Catalysed by 1,4-alpha-glucan branching enzyme: Namu_3093.
4) Starch => Maltodextrin. Starch + n H2O <=> (n+1) Maltodextrin (R11261, EC 3.2.1.68). Catalysed by isoamylase: Namu_1844, Namu_2795, Namu_3089.
5) Maltodextrin <=> 1-alpha-D-[(1->4)-alpha-D-Glucosyl](n-1)-alpha-D-glucopyranoside (R01824, EC 5.4.99.15). Catalysed by (1->4)-alpha-D-glucan 1-alpha-D-glucosylmutase: Namu_2794.
6) 1-alpha-D-[(1->4)-alpha-D-Glucosyl](n-1)-alpha-D-glucopyranoside => alpha,alpha-Trehalose. 1-alpha-D-[(1->4)-alpha-D-Glucosyl](n-1)-alpha-D-glucopyranoside + H2O <=> alpha,alpha-Trehalose + Maltodextrin (R11256, EC 3.2.1.141). Catalysed by maltooligosyltrehalose trehalohydrolase: Namu_2793.

## Reaction sequence 2
1) Starch => D-Glucose 1-phosphate. Starch + Orthophosphate <=> Amylose + D-Glucose 1-phosphate (R02111, EC 2.4.1.1). Catalysed by glycogen phosphorylase: Namu_0026, Namu_3090; 4-alpha-glucanotransferase: Namu_4887.
2) D-Glucose 1-phosphate <=> D-Glucose 6-phosphate (R08639, EC 5.4.2.2). Catalysed by phosphoglucomutase: Namu_5012.

## Further reactions
- D-Glucose 1-phosphate => UDP-glucose. UTP + D-Glucose 1-phosphate <=> Diphosphate + UDP-glucose (R00289, EC 2.7.7.9). Catalysed by UTP--glucose-1-phosphate uridylyltransferase: Namu_1767, Namu_4019.
- D-Glucose 1-phosphate => CDP-glucose. CTP + D-Glucose 1-phosphate <=> Diphosphate + CDP-glucose (R00956, EC 2.7.7.33). Catalysed by glucose-1-phosphate cytidylyltransferase: Namu_3187.
- D-Glucose => D-Glucose 6-phosphate. ATP + D-Glucose <=> ADP + D-Glucose 6-phosphate (R00299, EC 2.7.1.2). Catalysed by glucokinase: Namu_0679; glucokinase: Namu_3230.
- alpha,alpha-Trehalose => D-Glucose. alpha,alpha-Trehalose + H2O <=> 2 D-Glucose (R00010, EC 3.2.1.28). Catalysed by alpha,alpha-trehalase: Namu_5241.
- D-Glucose 6-phosphate <=> D-Fructose 6-phosphate (R00771, EC 5.3.1.9). Catalysed by glucose-6-phosphate isomerase: Namu_3177; glucose-6-phosphate isomerase, archaeal: Namu_1526.
- UDP-glucose + D-Glucose 6-phosphate => alpha,alpha'-Trehalose 6-phosphate. UDP-glucose + alpha-D-Glucose 6-phosphate <=> UDP + alpha,alpha'-Trehalose 6-phosphate (R02737, EC 2.4.1.15). Catalysed by trehalose 6-phosphate synthase: Namu_3692; trehalose 6-phosphate synthase/phosphatase: Namu_4915.
- alpha,alpha'-Trehalose 6-phosphate => alpha,alpha-Trehalose. alpha,alpha'-Trehalose 6-phosphate + H2O <=> alpha,alpha-Trehalose + Orthophosphate (R02778, EC 3.1.3.12). Catalysed by trehalose 6-phosphate synthase/phosphatase: Namu_4915.
- D-Glucose 1-phosphate + ADP-glucose => alpha-Maltose 1-phosphate. ADP-glucose + D-Glucose 1-phosphate <=> ADP + alpha-Maltose 1-phosphate (R11530, EC 2.4.1.342). Catalysed by alpha-maltose-1-phosphate synthase: Namu_2152.
- alpha-Maltose 1-phosphate => Amylose. alpha-Maltose 1-phosphate + Amylose(n) <=> Orthophosphate + Amylose(n+2) (R09994, EC 2.4.99.16). Catalysed by starch synthase (maltosyl-transferring): Namu_3176.
- Cellobiose => D-Glucose. Cellobiose + H2O <=> 2 D-Glucose (R00306, EC 3.2.1.21). Catalysed by beta-glucosidase: Namu_0886; beta-glucosidase: Namu_0188, Namu_0511, Namu_0575.
- 6-Phospho-beta-D-glucosyl-(1,4)-D-glucose => D-Glucose 6-phosphate + D-Glucose. 6-Phospho-beta-D-glucosyl-(1,4)-D-glucose + H2O <=> D-Glucose + D-Glucose 6-phosphate (R00839, EC 3.2.1.86). Catalysed by 6-phospho-beta-glucosidase: Namu_0889, Namu_3901.
- Cellodextrin => Cellobiose + D-Glucose. Cellodextrin + (n-2) H2O <=> (n-2) D-Glucose + Cellobiose (R02887, EC 3.2.1.21). Catalysed by beta-glucosidase: Namu_0886; beta-glucosidase: Namu_0188, Namu_0511, Namu_0575.
- Starch <=> Dextrin + Maltose (R02112, EC 3.2.1.1, 3.2.1.133). Catalysed by alpha-amylase: Namu_5195; cyclomaltodextrinase / maltogenic alpha-amylase / neopullulanase: Namu_4031; maltose alpha-D-glucosyltransferase / alpha-amylase: Namu_3091.
- Maltose => D-Glucose. Maltose + H2O <=> 2 D-Glucose (R00028, EC 3.2.1.20). Catalysed by alpha-glucosidase: Namu_2981, Namu_3302, Namu_4682.
- Maltose <=> alpha,alpha-Trehalose (R01557, EC 5.4.99.16). Catalysed by maltose alpha-D-glucosyltransferase / alpha-amylase: Namu_3091.
- Maltose => D-Glucose + Amylose. Amylose + n D-Glucose <=> n Maltose (R05196, EC 2.4.1.25). Catalysed by 4-alpha-glucanotransferase: Namu_4887.
- Maltose => alpha-Maltose 1-phosphate. ATP + Maltose <=> ADP + alpha-Maltose 1-phosphate (R09945, EC 2.7.1.175). Catalysed by maltokinase: Namu_3092.
- Dextrin => D-Glucose. Dextrin + H2O <=> D-Glucose + Dextrin (R01791, EC 3.2.1.10). Catalysed by oligo-1,6-glucosidase: Namu_4926.
- Cyclomaltodextrin => Maltodextrin. Cyclomaltodextrin + H2O <=> Maltodextrin (R03122, EC 3.2.1.54). Catalysed by cyclomaltodextrinase / maltogenic alpha-amylase / neopullulanase: Namu_4031.
- Maltodextrin => Maltose. Maltodextrin + H2O <=> Maltose (R11262, EC 3.2.1.1, 3.2.1.133). Catalysed by alpha-amylase: Namu_5195; cyclomaltodextrinase / maltogenic alpha-amylase / neopullulanase: Namu_4031; maltose alpha-D-glucosyltransferase / alpha-amylase: Namu_3091.
- Sucrose => D-Glucose + D-Fructose. Sucrose + H2O <=> D-Fructose + D-Glucose (R00801, EC 3.2.1.10, 3.2.1.20, 3.2.1.26). Catalysed by oligo-1,6-glucosidase: Namu_4926; alpha-glucosidase: Namu_2981, Namu_3302, Namu_4682; beta-fructofuranosidase: Namu_3850.
- D-Fructose => D-Fructose 6-phosphate. ATP + D-Fructose <=> ADP + D-Fructose 6-phosphate (R00760, EC 2.7.1.4). Catalysed by fructokinase: Namu_0223.
- Sucrose 6-phosphate => D-Fructose + D-Glucose 6-phosphate. Sucrose 6-phosphate + H2O <=> D-Fructose + D-Glucose 6-phosphate (R03921, EC 3.2.1.26). Catalysed by beta-fructofuranosidase: Namu_3850.
- Sucrose => D-Fructose + Amylose. Sucrose + Amylose <=> D-Fructose + Amylose (R01823, EC 2.4.1.4). Catalysed by amylosucrase: Namu_1690.
- Isomaltose => D-Glucose. Isomaltose + H2O <=> alpha-D-Glucose + D-Glucose (R01718, EC 3.2.1.10). Catalysed by oligo-1,6-glucosidase: Namu_4926.
- beta-D-Glucoside => D-Glucose. beta-D-Glucoside + H2O <=> D-Glucose + ROH (R03527, EC 3.2.1.21). Catalysed by beta-glucosidase: Namu_0886; beta-glucosidase: Namu_0188, Namu_0511, Namu_0575.

## Compounds on the reference map, across all species
UDP-glucose; D-Glucose; Sucrose; D-Glucose 6-phosphate; D-Fructose; D-Glucose 1-phosphate; UDP-glucuronate; D-Xylose; Cellobiose; UDP-D-xylose; D-Glucuronate; Maltose; beta-D-Glucose; Isomaltose; alpha-D-Glucose; D-Galacturonate; Starch; GDP-glucose; Pectate; ADP-glucose; CDP-glucose; UDP-D-galacturonate; beta-D-Glucose 1-phosphate; alpha-D-Glucose 6-phosphate; alpha,alpha'-Trehalose 6-phosphate; Pectin; Amylose; Dextrin; Cellulose; 1,3-beta-D-Glucan; Cyclomaltodextrin; alpha,alpha-Trehalose; beta-D-Glucose 6-phosphate; alpha-D-Glucose 1,6-bisphosphate; D-Glucoside; Maltodextrin; Cellotetraose; beta-D-Fructose; 1,4-beta-D-Xylan; Sucrose 6'-phosphate; Maltose 6'-phosphate; beta-D-Glucuronoside; beta-D-Fructose 6-phosphate; 3-Ketosucrose; Levan; Celloheptaose; Cellohexaose; Cellopentaose; Cellotriose; Sucrose 6-phosphate; alpha-Maltose 1-phosphate

The pathway described above: Starch and sucrose metabolism - Nakamurella multipartita
KEGG pathway nml00500
Class: Metabolism > Carbohydrate metabolism
